One subsystem of EMBL GEMs Erysipelothrix larvae LV19, a genome-scale metabolic model of Erysipelothrix larvae LV19: 98 reactions and 27 genes.
The model file names no subsystems; reactions are grouped by the subsystem or pathway that their identifiers have in BiGG, VMH, KEGG or MetaCyc, so a group may be only a fragment of its pathway.

reaction | equation | compartment | EC | gene rule | PMID
3-oxoacyl-[acyl-carrier-protein] reductase (n-C4:0) | Acetoacetyl-ACP + H+ + NADPH <=> (3R)-3-Hydroxyacyl-[acyl-carrier protein] + NADP+ | cytosol | 1.1.1.100 | WP_067634069.1 | -
3-hydroxyacyl-[acyl-carrier-protein] dehydratase (n-C4:0) | (3R)-3-Hydroxyacyl-[acyl-carrier protein] => But-2-enoyl-[acyl-carrier protein] + H2O | cytosol | 4.2.1.58 | WP_067634063.1 | -
Enoyl-[acyl-carrier-protein] reductase (NADH) (n-C4:0) | But-2-enoyl-[acyl-carrier protein] + H+ + NADH => Butyryl-ACP (n-C4:0ACP) + NAD+ | cytosol | 2.3.1.- | - | -
3-oxoacyl-[acyl-carrier-protein] synthase (n-C6:0) | Butyryl-ACP (n-C4:0ACP) + H+ + Malonyl-[acyl-carrier protein] => 3-Oxohexanoyl-[acyl-carrier protein] + Acyl carrier protein + CO2 | cytosol | 2.3.1.86 | WP_067634066.1 or WP_067634076.1 | -
3-oxoacyl-[acyl-carrier-protein] reductase (n-C6:0) | 3-Oxohexanoyl-[acyl-carrier protein] + H+ + NADPH <=> (R)-3-Hydroxyhexanoyl-[acyl-carrier protein] + NADP+ | cytosol | 2.3.1.86 | WP_067634069.1 | -
3-hydroxyacyl-[acyl-carrier-protein] dehydratase (n-C6:0) | (R)-3-Hydroxyhexanoyl-[acyl-carrier protein] => H2O + Trans-Hex-2-enoyl-[acyl-carrier protein] | cytosol | 4.2.1.59 | WP_067634063.1 | -
Enoyl-[acyl-carrier-protein] reductase (NADH) (n-C6:0) | H+ + NADH + Trans-Hex-2-enoyl-[acyl-carrier protein] => Hexanoyl-ACP (n-C6:0ACP) + NAD+ | cytosol | 2.3.1.- | - | -
3-oxoacyl-[acyl-carrier-protein] synthase (n-C8:0) | H+ + Hexanoyl-ACP (n-C6:0ACP) + Malonyl-[acyl-carrier protein] => 3-Oxooctanoyl-[acyl-carrier protein] + Acyl carrier protein + CO2 | cytosol | 2.3.1.86 | WP_067634066.1 or WP_067634076.1 | -
3-oxoacyl-[acyl-carrier-protein] reductase (n-C8:0) | 3-Oxooctanoyl-[acyl-carrier protein] + H+ + NADPH <=> (R)-3-Hydroxyoctanoyl-[acyl-carrier protein] + NADP+ | cytosol | 2.3.1.86 | WP_067634069.1 | -
3-hydroxyacyl-[acyl-carrier-protein] dehydratase (n-C8:0) | (R)-3-Hydroxyoctanoyl-[acyl-carrier protein] => H2O + Trans-Oct-2-enoyl-[acyl-carrier protein] | cytosol | 4.2.1.59 | WP_067634063.1 | -
Enoyl-[acyl-carrier-protein] reductase (NADH) (n-C8:0) | H+ + NADH + Trans-Oct-2-enoyl-[acyl-carrier protein] => NAD+ + Octanoyl-ACP (n-C8:0ACP) | cytosol | 2.3.1.- | - | -
3-oxoacyl-[acyl-carrier-protein] synthase (n-C10:0) | H+ + Malonyl-[acyl-carrier protein] + Octanoyl-ACP (n-C8:0ACP) => 3-Oxodecanoyl-[acyl-carrier protein] + Acyl carrier protein + CO2 | cytosol | 2.3.1.86 | WP_067634066.1 or WP_067634076.1 | -
3-oxoacyl-[acyl-carrier-protein] reductase (n-C10:0) | 3-Oxodecanoyl-[acyl-carrier protein] + H+ + NADPH <=> (R)-3-Hydroxydecanoyl-[acyl-carrier protein] + NADP+ | cytosol | 2.3.1.86 | WP_067634069.1 | -
3-hydroxyacyl-[acyl-carrier-protein] dehydratase (n-C10:0) | (R)-3-Hydroxydecanoyl-[acyl-carrier protein] => H2O + Trans-Dec-2-enoyl-[acyl-carrier protein] | cytosol | 4.2.1.59 | WP_067634063.1 | -
Trans-2-decenoyl-ACP isomerase | Trans-Dec-2-enoyl-[acyl-carrier protein] <=> Cis-dec-3-enoyl-[acyl-carrier protein] (n-C10:1) | cytosol | - | - | -
3-oxoacyl-[acyl-carrier-protein] synthase (n-C12:1) | Cis-dec-3-enoyl-[acyl-carrier protein] (n-C10:1) + H+ + Malonyl-[acyl-carrier protein] => 3-oxo-cis-dodec-5-enoyl-[acyl-carrier protein] + Acyl carrier protein + CO2 | cytosol | 2.3.1.41 | WP_067634066.1 or WP_067634076.1 | -
3-oxoacyl-[acyl-carrier-protein] reductase (n-C12:1) | 3-oxo-cis-dodec-5-enoyl-[acyl-carrier protein] + H+ + NADPH => (R)-3-hydroxy-cis-dodec-5-enoyl-[acyl-carrier protein] + NADP+ | cytosol | 1.1.1.100 | WP_067634069.1 | -
3-hydroxyacyl-[acyl-carrier-protein] dehydratase (n-C12:1) | (R)-3-hydroxy-cis-dodec-5-enoyl-[acyl-carrier protein] => H2O + Trans-3-cis-5-dodecenoyl-[acyl-carrier protein] | cytosol | 4.2.1.61 | WP_067634063.1 | -
Enoyl-[acyl-carrier-protein] reductase (NADH) (n-C12:1) | H+ + NADH + Trans-3-cis-5-dodecenoyl-[acyl-carrier protein] => Cis-dodec-5-enoyl-[acyl-carrier protein] (n-C12:1) + NAD+ | cytosol | 1.3.1.9 | - | -
3-oxoacyl-[acyl-carrier-protein] synthase (n-C14:1) | Cis-dodec-5-enoyl-[acyl-carrier protein] (n-C12:1) + H+ + Malonyl-[acyl-carrier protein] => 3-oxo-cis-myristol-7-eoyl-[acyl-carrier protein] + Acyl carrier protein + CO2 | cytosol | 2.3.1.41 | WP_067634066.1 or WP_067634076.1 | -
3-oxoacyl-[acyl-carrier-protein] reductase (n-C14:1) | 3-oxo-cis-myristol-7-eoyl-[acyl-carrier protein] + H+ + NADPH => (R)-3-hydroxy-cis-myristol-7-eoyl-[acyl-carrier protein] + NADP+ | cytosol | 1.1.1.100 | WP_067634069.1 | -
3-hydroxyacyl-[acyl-carrier-protein] dehydratase (n-C14:1) | (R)-3-hydroxy-cis-myristol-7-eoyl-[acyl-carrier protein] => H2O + Trans-3-cis-7-myristoleoyl-[acyl-carrier protein] | cytosol | 4.2.1.61 | WP_067634063.1 | -
Enoyl-[acyl-carrier-protein] reductase (NADH) (n-C14:1) | H+ + NADH + Trans-3-cis-7-myristoleoyl-[acyl-carrier protein] => NAD+ + Cis-tetradec-7-enoyl-[acyl-carrier protein] (n-C14:1) | cytosol | 1.3.1.9 | - | -
3-oxoacyl-[acyl-carrier-protein] synthase (n-C16:1) | H+ + Malonyl-[acyl-carrier protein] + Cis-tetradec-7-enoyl-[acyl-carrier protein] (n-C14:1) => 3-oxo-cis-palm-9-eoyl-[acyl-carrier protein] + Acyl carrier protein + CO2 | cytosol | 2.3.1.41 | WP_067634066.1 or WP_067634076.1 | -
3-oxoacyl-[acyl-carrier-protein] reductase (n-C16:1) | 3-oxo-cis-palm-9-eoyl-[acyl-carrier protein] + H+ + NADPH => (R)-3-hydroxy-cis-palm-9-eoyl-[acyl-carrier protein] + NADP+ | cytosol | 1.1.1.100 | WP_067634069.1 | -
3-hydroxyacyl-[acyl-carrier-protein] dehydratase (n-C16:1) | (R)-3-hydroxy-cis-palm-9-eoyl-[acyl-carrier protein] => H2O + Trans-3-cis-9-palmitoleoyl-[acyl-carrier protein] | cytosol | 4.2.1.61 | WP_067634063.1 | -
Enoyl-[acyl-carrier-protein] reductase (NADH) (n-C16:1) | H+ + NADH + Trans-3-cis-9-palmitoleoyl-[acyl-carrier protein] => Cis-hexadec-9-enoyl-[acyl-carrier protein] (n-C16:1) + NAD+ | cytosol | 1.3.1.9 | - | -
3-oxoacyl-[acyl-carrier-protein] synthase (n-C18:1) | H+ + Cis-hexadec-9-enoyl-[acyl-carrier protein] (n-C16:1) + Malonyl-[acyl-carrier protein] => 3-oxo-cis-vacc-11-enoyl-[acyl-carrier protein] + Acyl carrier protein + CO2 | cytosol | 2.3.1.179 | WP_067634066.1 or WP_067634076.1 | -
3-oxoacyl-[acyl-carrier-protein] reductase (n-C18:1) | 3-oxo-cis-vacc-11-enoyl-[acyl-carrier protein] + H+ + NADPH => (R)-3-hydroxy-cis-vacc-11-enoyl-[acyl-carrier protein] + NADP+ | cytosol | 1.1.1.100 | WP_067634069.1 | -
3-hydroxyacyl-[acyl-carrier-protein] dehydratase (n-C18:1) | (R)-3-hydroxy-cis-vacc-11-enoyl-[acyl-carrier protein] => H2O + Trans-3-cis-11-vacceoyl-[acyl-carrier protein] | cytosol | 4.2.1.61 | WP_067634063.1 | -
Enoyl-[acyl-carrier-protein] reductase (NADH) (n-C18:1) | H+ + NADH + Trans-3-cis-11-vacceoyl-[acyl-carrier protein] => NAD+ + Cis-octadec-11-enoyl-[acyl-carrier protein] (n-C18:1) | cytosol | 1.3.1.9 | - | -
Acyl-[acyl-carrier-protein] synthetase (n-C14:0) | Acyl carrier protein + ATP + Tetradecanoate (n-C14:0) => AMP + Myristoyl-ACP (n-C14:0ACP) + Diphosphate | cytosol | 6.2.1.20 | - | -
3-oxoacyl-[acyl-carrier-protein] synthase (n-C16:0) | H+ + Malonyl-[acyl-carrier protein] + Myristoyl-ACP (n-C14:0ACP) => 3-Oxohexadecanoyl-[acyl-carrier protein] + Acyl carrier protein + CO2 | cytosol | 2.3.1.86 | WP_067634066.1 or WP_067634076.1 | -
3-oxoacyl-[acyl-carrier-protein] reductase (n-C16:0) | 3-Oxohexadecanoyl-[acyl-carrier protein] + H+ + NADPH <=> R-3-hydroxypalmitoyl-[acyl-carrier protein] + NADP+ | cytosol | 2.3.1.86 | WP_067634069.1 | -
3-hydroxyacyl-[acyl-carrier-protein] dehydratase (n-C16:0) | R-3-hydroxypalmitoyl-[acyl-carrier protein] => H2O + Trans-Hexadec-2-enoyl-[acyl-carrier protein] | cytosol | 4.2.1.59 | WP_067634063.1 | -
Enoyl-[acyl-carrier-protein] reductase (NADH) (n-C16:0) | H+ + NADH + Trans-Hexadec-2-enoyl-[acyl-carrier protein] => NAD+ + Palmitoyl-ACP (n-C16:0ACP) | cytosol | 1.3.1.9 | - | -
3-oxoacyl-[acyl-carrier-protein] synthase (n-C18:0) | H+ + Malonyl-[acyl-carrier protein] + Palmitoyl-ACP (n-C16:0ACP) => 3-Oxooctadecanoyl-[acyl-carrier protein] + Acyl carrier protein + CO2 | cytosol | 2.3.1.41 | WP_067634066.1 or WP_067634076.1 | -
3-oxoacyl-[acyl-carrier-protein] reductase (n-C18:0) | 3-Oxooctadecanoyl-[acyl-carrier protein] + H+ + NADPH <=> (R)-3-Hydroxyoctadecanoyl-[acyl-carrier protein] + NADP+ | cytosol | 1.1.1.100 | WP_067634069.1 | -
3-hydroxyacyl-[acyl-carrier-protein] dehydratase (n-C18:0) | (R)-3-Hydroxyoctadecanoyl-[acyl-carrier protein] => H2O + Trans-octadec-2-enoyl-[acyl-carrier protein] | cytosol | 4.2.1.61 | WP_067634063.1 | -
Enoyl-[acyl-carrier-protein] reductase (NADH) (n-C18:0) | H+ + NADH + Trans-octadec-2-enoyl-[acyl-carrier protein] => NAD+ + Octadecanoyl-ACP (n-C18:0ACP) | cytosol | 1.3.1.9 | - | -
Acyl-[acyl-carrier-protein] synthetase  (n-C16:0) | Acyl carrier protein + ATP + Hexadecanoate (n-C16:0) => AMP + Palmitoyl-ACP (n-C16:0ACP) + Diphosphate | cytosol | 6.2.1.20 | - | -
Acyl-[acyl-carrier-protein] synthetase  (n-C16:1) | Acyl carrier protein + ATP + Hexadecenoate (n-C16:1) => AMP + Cis-hexadec-9-enoyl-[acyl-carrier protein] (n-C16:1) + Diphosphate | cytosol | - | - | -
Acyl-[acyl-carrier-protein] synthetase  (n-C12:0) | Acyl carrier protein + ATP + Dodecanoate (n-C12:0) => AMP + Dodecanoyl-ACP (n-C12:0ACP) + Diphosphate | cytosol | 6.2.1. | - | -
3-oxoacyl-[acyl-carrier-protein] synthase (n-C14:0) | Dodecanoyl-ACP (n-C12:0ACP) + H+ + Malonyl-[acyl-carrier protein] => 3-Oxotetradecanoyl-[acyl-carrier protein] + Acyl carrier protein + CO2 | cytosol | 2.3.1.86 | WP_067634066.1 or WP_067634076.1 | -
3-oxoacyl-[acyl-carrier-protein] reductase (n-C14:0) | 3-Oxotetradecanoyl-[acyl-carrier protein] + H+ + NADPH <=> (R)-3-Hydroxytetradecanoyl-[acyl-carrier protein] + NADP+ | cytosol | 2.3.1.86 | WP_067634069.1 | -
3-hydroxyacyl-[acyl-carrier-protein] dehydratase (n-C14:0) | (R)-3-Hydroxytetradecanoyl-[acyl-carrier protein] => H2O + Trans-Tetradec-2-enoyl-[acyl-carrier protein] | cytosol | 4.2.1.59 | WP_067634063.1 | -
Enoyl-[acyl-carrier-protein] reductase (NADH) (n-C14:0) | H+ + NADH + Trans-Tetradec-2-enoyl-[acyl-carrier protein] => Myristoyl-ACP (n-C14:0ACP) + NAD+ | cytosol | 2.3.1.- | - | -
3-oxoacyl-[acyl-carrier-protein] synthase (n-C12:0) | Decanoyl-ACP (n-C10:0ACP) + H+ + Malonyl-[acyl-carrier protein] => 3-Oxododecanoyl-[acyl-carrier protein] + Acyl carrier protein + CO2 | cytosol | 2.3.1.86 | WP_067634066.1 or WP_067634076.1 | -
3-oxoacyl-[acyl-carrier-protein] reductase (n-C12:0) | 3-Oxododecanoyl-[acyl-carrier protein] + H+ + NADPH <=> (R)-3-Hydroxydodecanoyl-[acyl-carrier protein] + NADP+ | cytosol | 2.3.1.86 | WP_067634069.1 | -
3-hydroxyacyl-[acyl-carrier-protein] dehydratase (n-C12:0) | (R)-3-Hydroxydodecanoyl-[acyl-carrier protein] => H2O + Trans-Dodec-2-enoyl-[acyl-carrier protein] | cytosol | 4.2.1.59 | WP_067634063.1 | -
Enoyl-[acyl-carrier-protein] reductase (NADH) (n-C12:0) | H+ + NADH + Trans-Dodec-2-enoyl-[acyl-carrier protein] => Dodecanoyl-ACP (n-C12:0ACP) + NAD+ | cytosol | 2.3.1.- | - | -
D-alanine-D-alanine ligase (reversible) | 2 D-Alanine + ATP <=> ADP + D-Alanyl-D-alanine + H+ + Phosphate | cytosol | 6.3.2.4 | WP_067631761.1 | -
UDP-N-acetylmuramoyl-L-alanyl-D-glutamyl-meso-2,6-diaminopimeloyl-D-alanyl-D-alanine synthetase | D-Alanyl-D-alanine + ATP + UDP-N-acetylmuramoyl-L-alanyl-D-gamma-glutamyl-meso-2,6-diaminopimelate => ADP + H+ + Phosphate + UDP-N-acetylmuramoyl-L-alanyl-D-glutamyl-meso-2,6-diaminopimeloyl-D-alanyl-D-alanine | cytosol | 6.3.2.10 | WP_067631759.1 | -
Phospho-N-acetylmuramoyl-pentapeptide-transferase (meso-2,6-diaminopimelate) | Undecaprenyl phosphate + UDP-N-acetylmuramoyl-L-alanyl-D-glutamyl-meso-2,6-diaminopimeloyl-D-alanyl-D-alanine => Undecaprenyl-diphospho-N-acetylmuramoyl-L-alanyl-D-glutamyl-meso-2,6-diaminopimeloyl-D-alanyl-D-alanine + UMP | cytosol | 2.7.8.13 | WP_067631687.1 | -
UDP-N-acetylglucosamine-N-acetylmuramyl-(pentapeptide)pyrophosphoryl-undecaprenol N-acetylglucosamine transferase | UDP-N-acetyl-D-glucosamine + Undecaprenyl-diphospho-N-acetylmuramoyl-L-alanyl-D-glutamyl-meso-2,6-diaminopimeloyl-D-alanyl-D-alanine => H+ + Undecaprenyl-diphospho-N-acetylmuramoyl-(N-acetylglucosamine)-L-ala-D-glu-meso-2,6-diaminopimeloyl-D-ala-D-ala + UDP | cytosol | 2.4.1.227 | WP_067631959.1 | -
Fatty-acid-CoA thioesterase (hexanoate) | H2O + Hexanoyl-CoA (n-C6:0CoA) => CoA + H+ + Hexanoate (n-C6:0) | cytosol | - | - | -
Fatty-acid-CoA thioesterase (octanoate) | H2O + Octanoyl-CoA (n-C8:0CoA) => CoA + H+ + Octanoate (n-C8:0) | cytosol | - | - | -
Fatty-acid-CoA ligase (tetradecenoate transport via vectoral Co-A coupling) | ATP [cytosol] + CoA [cytosol] + H+ [periplasm] + Tetradecenoate (n-C14:1) [periplasm] => AMP [cytosol] + H+ [cytosol] + Diphosphate [cytosol] + Tetradecenoyl-CoA (n-C14:1CoA) [cytosol] | several | - | - | -
Fatty-acid-CoA thioesterase (tetradecenoate) | H2O + Tetradecenoyl-CoA (n-C14:1CoA) => CoA + H+ + Tetradecenoate (n-C14:1) | cytosol | - | - | -
Fatty-acid-CoA ligase (hexadecenoate transport via vectoral Co-A coupling) | ATP [cytosol] + CoA [cytosol] + H+ [periplasm] + Hexadecenoate (n-C16:1) [periplasm] => AMP [cytosol] + H+ [cytosol] + Hexadecenoyl-CoA (n-C16:1CoA) [cytosol] + Diphosphate [cytosol] | several | - | - | -
Fatty-acid-CoA thioesterase (hexadecenoate) | H2O + Hexadecenoyl-CoA (n-C16:1CoA) => CoA + H+ + Hexadecenoate (n-C16:1) | cytosol | - | - | -
Glucosamine-1-phosphate N-acetyltransferase | Acetyl-CoA + D-Glucosamine 1-phosphate => N-Acetyl-D-glucosamine 1-phosphate + CoA + H+ | cytosol | 2.3.1.157 | WP_067629705.1 | -
UDP-N-acetylglucosamine diphosphorylase | N-Acetyl-D-glucosamine 1-phosphate + H+ + UTP => Diphosphate + UDP-N-acetyl-D-glucosamine | cytosol | 2.7.7.23 | WP_067629705.1 | -
UDP-N-acetylglucosamine 1-carboxyvinyltransferase | Phosphoenolpyruvate + UDP-N-acetyl-D-glucosamine => Phosphate + UDP-N-acetyl-3-O-(1-carboxyvinyl)-D-glucosamine | cytosol | 2.5.1.7 | WP_067634348.1 | -
UDP-N-acetylenolpyruvoylglucosamine reductase | H+ + NADPH + UDP-N-acetyl-3-O-(1-carboxyvinyl)-D-glucosamine => NADP+ + UDP-N-acetylmuramate | cytosol | 1.3.1.98 | WP_067632339.1 | -
UDP-N-acetylmuramoyl-L-alanine synthetase | L-Alanine + ATP + UDP-N-acetylmuramate => ADP + H+ + Phosphate + UDP-N-acetylmuramoyl-L-alanine | cytosol | 6.3.2.8 | WP_067632266.1 | -
UDP-N-acetylmuramoyl-L-alanyl-D-glutamate synthetase | ATP + D-Glutamate + UDP-N-acetylmuramoyl-L-alanine => ADP + H+ + Phosphate + UDP-N-acetylmuramoyl-L-alanyl-D-glutamate | cytosol | 6.3.2.9 | WP_067631690.1 | -
UDP-N-acetylmuramoyl-L-alanyl-D-glutamyl-meso-2,6-diaminopimelate synthetase | Meso-2,6-Diaminoheptanedioate + ATP + UDP-N-acetylmuramoyl-L-alanyl-D-glutamate => ADP + H+ + Phosphate + UDP-N-acetylmuramoyl-L-alanyl-D-gamma-glutamyl-meso-2,6-diaminopimelate | cytosol | 6.3.2.13 | WP_067632122.1 | -
Alpha-D-glucose cytidylyltransferase | CTP + D-Glucose 1-phosphate + H+ <=> Diphosphate + CDP-glucose | cytosol | 2.7.7.33 | - | -
CDP glucose 4 6 dehydratase | CDP-glucose => H2O + CDP-4-dehydro-6-deoxy-D-glucose | cytosol | 4.2.1.45 | - | -
CDP 4 dehydro 6 deoxyglucose reductase | H+ + NADH + CDP-4-dehydro-6-deoxy-D-glucose => H2O + NAD+ + CDP-4-dehydro-3-6-dideoxy-D-glucose | cytosol | - | - | -
CDP abequose synthase | H+ + NADH + CDP-4-dehydro-3-6-dideoxy-D-glucose => NAD+ + CDP-abequose | cytosol | - | - | -
Abequosyl transferase | CDP-abequose + Undecaprenyl diphosphate galactose-rhamnose-mannose => CDP + H+ + Undecaprenyl diphosphate galactose-rhamnose-mannose-abequose | cytosol | - | - | -
O-antigen Acetyl-Transferase | Acetyl-CoA + Undecaprenyl diphosphate galactose-rhamnose-mannose-abequose => CoA + Undecaprenyl diphosphate galactose-rhamnose-mannose-abequose-acetyl | cytosol | - | - | -
Glucose-1-phosphate thymidylyltransferase | DTTP + D-Glucose 1-phosphate + H+ => DTDPglucose + Diphosphate | cytosol | 2.7.7.24 | WP_067633327.1 | -
DTDPglucose 4,6-dehydratase | DTDPglucose => DTDP-4-dehydro-6-deoxy-D-glucose + H2O | cytosol | 4.2.1.46 | WP_067633323.1 or WP_067633333.1 | -
DTDP-4-dehydrorhamnose 3,5-epimerase | DTDP-4-dehydro-6-deoxy-D-glucose => DTDP-4-dehydro-6-deoxy-L-mannose | cytosol | 5.1.3.13 | WP_067633325.1 | -
DTDP-4-dehydrorhamnose reductase | DTDP-4-dehydro-6-deoxy-L-mannose + H+ + NADPH => DTDP-L-rhamnose + NADP+ | cytosol | 1.1.1.133 | WP_067633320.1 | -
Rhamnosyl transferase | DTDP-L-rhamnose + Undecaprenyl diphosphate galactose => DTDP + H+ + Undecaprenyl diphosphate galactose-rhamnose | cytosol | - | - | -
Mannosyl transferase | GDP-D-mannose + Undecaprenyl diphosphate galactose-rhamnose => GDP + H+ + Undecaprenyl diphosphate galactose-rhamnose-mannose | cytosol | - | - | -
Glutamine-fructose-6-phosphate transaminase | D-Fructose 6-phosphate + L-Glutamine => D-Glucosamine 6-phosphate + L-Glutamate | cytosol | 2.6.1.16 | WP_067631587.1 | -
Phosphoglucosamine mutase | D-Glucosamine 1-phosphate <=> D-Glucosamine 6-phosphate | cytosol | 5.4.2.10 | WP_067630654.1 | -
Glutamate racemase | D-Glutamate <=> L-Glutamate | cytosol | 5.1.1.3 | WP_067633059.1 | -
Mannose-1-phosphate guanylyltransferase (GDP) | GDP + H+ + D-Mannose 1-phosphate => GDP-D-mannose + Phosphate | cytosol | 2.7.7.22 | - | -
Murein D,D-carboxypeptidase (murein5p3p) (periplasm) | H2O + Two linked disacharide pentapeptide and tripeptide murein units (uncrosslinked, middle of chain) => D-Alanine + Two linked disacharide tetrapeptide and tripeptide murein units (uncrosslinked, middle of chain) | extracellular space | 3.4.16.4 | WP_067630812.1 | -
Murein polymerizing transglycosylase | 2 Undecaprenyl-diphospho-N-acetylmuramoyl-(N-acetylglucosamine)-L-ala-D-glu-meso-2,6-diaminopimeloyl-D-ala-D-ala => 2 H+ + Two linked disacharide pentapeptide murein units (uncrosslinked, middle of chain) + 2 Undecaprenyl diphosphate | extracellular space | - | WP_067631762.1 | -
Murein crosslinking transpeptidase 1A:(A2pm->D-ala) (periplasm) | Two linked disacharide pentapeptide murein units (uncrosslinked, middle of chain) => D-Alanine + Two disacharide linked murein units, pentapeptide crosslinked tetrapeptide (A2pm->D-ala) (middle of chain) | extracellular space | - | WP_067631762.1 | -
Murein D,D-carboxypeptidase (murein5px4p) (periplasm) | H2O + Two disacharide linked murein units, pentapeptide crosslinked tetrapeptide (A2pm->D-ala) (middle of chain) => D-Alanine + Two disacharide linked murein units, tetrapeptide corsslinked tetrapeptide (A2pm->D-ala) (middle of chain) | extracellular space | 3.4.16.4 | WP_067630812.1 | -
Murein crosslinking transpeptidase 1B:(A2pm->A2pm) (periplasm) | Two linked disacharide pentapeptide murein units (uncrosslinked, middle of chain) => D-Alanyl-D-alanine + Two disacharide linked murein units, pentapeptide corsslinked tripeptide (A2pm->A2pm) (middle of chain) | extracellular space | - | WP_067631762.1 | -
Murein D,D-carboxypeptidase (murein5p5p) (periplasm) | H2O + Two linked disacharide pentapeptide murein units (uncrosslinked, middle of chain) => D-Alanine + Two linked disacharide pentapeptide and tetrapeptide murein units (uncrosslinked, middle of chain) | extracellular space | 3.4.16.4 | WP_067630812.1 | -
Murein D,D-carboxypeptidase (murein5p4p) (periplasm) | H2O + Two linked disacharide pentapeptide and tetrapeptide murein units (uncrosslinked, middle of chain) => D-Alanine + Two linked disacharide tetrapeptide murein units (uncrosslinked, middle of chain) | extracellular space | 3.4.16.4 | WP_067630812.1 | -
Murein polymerizing transglycosylase 2 (three linked units) | Two linked disacharide pentapeptide murein units (uncrosslinked, middle of chain) + Undecaprenyl-diphospho-N-acetylmuramoyl-(N-acetylglucosamine)-L-ala-D-glu-meso-2,6-diaminopimeloyl-D-ala-D-ala => H+ + Three linked disacharide pentapeptide murein units (uncrosslinked, middle of chain) + Undecaprenyl diphosphate | extracellular space | - | WP_067631762.1 | -
Murein crosslinking transpeptidase 1A:(A2pm->D-ala) (periplasm) | Three linked disacharide pentapeptide murein units (uncrosslinked, middle of chain) => 2 D-Alanine + Three disacharide linked murein units (pentapeptide crosslinked tetrapeptide (A2pm->D-ala) tetrapeptide corsslinked tetrapeptide (A2pm->D-ala)) (middle of chain) | extracellular space | - | WP_067631762.1 | -
Murein D,D-carboxypeptidase (murein5px4px4p) (periplasm) | H2O + Three disacharide linked murein units (pentapeptide crosslinked tetrapeptide (A2pm->D-ala) tetrapeptide corsslinked tetrapeptide (A2pm->D-ala)) (middle of chain) => D-Alanine + Three disacharide linked murein units (tetrapeptide crosslinked tetrapeptide (A2pm->D-ala) & tetrapeptide corsslinked tetrapeptide (A2pm->D-ala)) (middle of chain) | extracellular space | 3.4.16.4 | WP_067630812.1 | -
Undecaprenyl-diphosphatase (periplasm) | H2O + Undecaprenyl diphosphate => H+ + Phosphate + Undecaprenyl phosphate | extracellular space | - | WP_067631805.1 or WP_067632883.1 | -
Undecaprenyl-diphosphatase | H2O + Undecaprenyl diphosphate => H+ + Phosphate + Undecaprenyl phosphate | cytosol | - | WP_067631805.1 or WP_067632883.1 | -
Undecaprenol-phosphate galactosephosphotransferase | 2 H+ + Undecaprenyl phosphate + UDPgalactose => UMP + Undecaprenyl diphosphate galactose | cytosol | - | - | -
UDPglucose 6-dehydrogenase | H2O + 2 NAD+ + UDPglucose => 3 H+ + 2 NADH + UDP-D-glucuronate | cytosol | 1.1.1.22 | WP_067633309.1 | -

Subsystem: Cell Envelope Biosynthesis